One subsystem of Gut microbiome atlas model msp_0425, a genome-scale metabolic model of unclassified Clostridiales 6 (metagenomic species pangenome msp_0425): 31 reactions.
The model file names no subsystems; reactions are grouped by the subsystem or pathway that their identifiers have in BiGG, VMH, KEGG or MetaCyc, so a group may be only a fragment of its pathway.

- Acetyl-CoA + L-Serine → CoA + O-Acetyl-L-serine in the cytosol. serine O-acetyltransferase (EC 2.3.1.30), no gene assigned.
- H2S + O-Acetyl-L-serine → Acetate + H+ + L-Cysteine in the cytosol. O3-Acetyl-L-serine acetate-lyase (adding hydrogen sulfide) (EC 2.5.1.47, 2.5.1.65, 4.2.99.8), no gene assigned.
- L-Cysteine + O-Acetyl-L-homoserine ⇌ Acetate + Cystathionine in the cytosol. O-Acetyl-L-homoserine succinate-lyase (adding cysteine) (EC 2.5.1.49, 4.2.99.9), no gene assigned.
- H2O + L-Cysteine → NH3 + Pyruvate + H2S in the cytosol. L-Cysteine L-homocysteine-lyase (deaminating) (EC 4.1.99.1, 4.4.1.1, 4.4.1.8), no gene assigned.
- H2O + L-Cystine ⇌ NH3 + Pyruvate + Thiocysteine in the cytosol. L-Cystine Lysteine-lyase (deaminating) (EC 4.4.1.1, 4.4.1.8), no gene assigned.
- H2S + O-Acetyl-L-homoserine → Acetate + H+ + Homocysteine in the cytosol. O-Acetyl-L-homoserine acetate-lyase (adding methanethiol) (EC 2.5.1.49, 4.2.99.8, 4.2.99.10), no gene assigned.
- Adenosine + Homocysteine → H2O + S-Adenosyl-homocysteine in the cytosol. S-Adenosyl-L-homocysteine hydrolase (EC 3.3.1.1), no gene assigned.
- H2O + S-Adenosyl-homocysteine ⇌ Adenine + S-Ribosylhomocysteine in the cytosol. S-Adenosyl-L-homocysteine homocysteinylribohydrolase (EC 3.2.2.9), no gene assigned.
- Phosphate + H+ + 5-Methylthioadenosine ⇌ Adenine + methylthioribose-1-phosphate in the cytosol. 5'-Methylthioadenosine:orthophosphate (EC 2.4.2.28), no gene assigned.
- methylthioribose-1-phosphate ⇌ methylthioribulose-1-phosphate in the cytosol. 5-Methylthio-5-deoxy-D-ribose-1-phosphate ketol-isomerase (EC 5.3.1.23), no gene assigned.
- methylthioribulose-1-phosphate → H2O + 2,3-diketo5-methylthio-1-phosphopentane in the cytosol. S-Methyl-5-thio-D-ribulose-1-phosphate hydro-lyase (EC 4.2.1.109), no gene assigned.
- 2,3-diketo5-methylthio-1-phosphopentane ⇌ H+ + 2-Hydroxy-3-keto-5-methylthiopentenyl-1-phosphate in the cytosol. 2,3-diketo-5-methylthiopentyl-1-phosphate enolase (EC 3.1.3.77), no gene assigned.
- H2O + 2-Hydroxy-3-keto-5-methylthiopentenyl-1-phosphate → Phosphate + H+ + 1,2-dihydroxy-3-keto-5-methylthiopentene in the cytosol. 2-hydroxy-3-keto-5-methylthiopentenyl-1-phosphate phophatase (EC 3.1.3.77), no gene assigned.
- O2 + 1,2-dihydroxy-3-keto-5-methylthiopentene → Formate + H+ + 4-methylthio 2-oxobutyrate in the cytosol. 1,2-dihydroxy-5-(methylthio)pent-1-en-3-one:oxygen oxidoreductase (EC 1.13.11.54), no gene assigned.
- L-Glutamate + 4-methylthio 2-oxobutyrate ⇌ 2-Oxoglutarate + L-Methionine in the cytosol. 2-keto-4-methylthiobutyrate transamination (EC 2.6.1.5, 2.6.1.57), no gene assigned.
- 2-Oxoglutarate + L-Cysteine ⇌ L-Glutamate + Mercaptopyruvate in the cytosol. L-Cysteine:2-oxoglutarate aminotransferase (EC 2.6.1.3, 2.6.1.1), no gene assigned.
- 2-Oxoglutarate + L-Cysteate ⇌ L-Glutamate + 3-Sulfopyruvate in the cytosol. L-Cysteate:2-oxoglutarate aminotransferase (EC 2.6.1.1), no gene assigned.
- L-Glutamate + 3-Sulfinopyruvate → 2-Oxoglutarate + 3-Sulfinoalanine in the cytosol. 3-Sulfino-L-alanine:2-oxoglutarate aminotransferase (EC 2.6.1.1), no gene assigned.
- H2O + ATP + L-Methionine ⇌ Phosphate + PPi + S-Adenosyl-L-methionine in the cytosol. ATP:L-methione S-adenosyltransferase (EC 2.5.1.6), no gene assigned.
- S-Adenosyl-L-methionine + H+ → CO2 + S-Adenosylmethioninamine in the cytosol. S-Adenosyl-L-methionine carboxy-lyase (EC 4.1.1.50), no gene assigned.
- Putrescine + S-Adenosylmethioninamine → H+ + 5-Methylthioadenosine + Spermidine in the cytosol. S-Adenosylmethioninamine:putrescine 3-aminopropyltransferase (EC 2.5.1.16), no gene assigned.
- Spermidine + S-Adenosylmethioninamine → H+ + 5-Methylthioadenosine + Spermine in the cytosol. S-Adenosylmethioninamine:putrescine 3-aminopropyltransferase (EC 2.5.1.16, 2.5.1.22), no gene assigned.
- H2O + L-Methionine ⇌ NH3 + 2-Oxobutyrate + MTTL in the cytosol. L-Methionine methanethiol-lyase (deaminating) (EC 4.4.1.11), no gene assigned.
- 5-Methyltetrahydrofolate + Homocysteine → L-Methionine + Tetrahydrofolate in the cytosol. 5-Methyltetrahydrofolate:L-homocysteine S-methyltransferase (EC 2.1.1.13, 2.1.1.14), no gene assigned.
- H2S + O-Succinyl-L-homoserine → Succinate + H+ + Homocysteine in the cytosol. O-Succinyl-L-homoserine succinate-lyase (adding cysteine) (EC 2.5.1.48, 4.2.99.9, 2.5.1.-), no gene assigned.
- O2 + L-Cysteine → H+ + 3-Sulfinoalanine in the cytosol. L-Cysteine:oxygen oxidoreductase (EC 1.13.11.20), no gene assigned.
- Acetyl-CoA + L-Homoserine → CoA + O-Acetyl-L-homoserine in the cytosol. Acetyl-CoA:L-homoserine O-acetyltransferase (EC 2.3.1.31), no gene assigned.
- H2S2O3 + O-Acetyl-L-homoserine + trdrd → Acetate + Sulfite + Homocysteine + trdox in the cytosol. O-Acetyl-L-homoserine acetate-lyase (adding methanethiol) (EC 2.5.1.49), no gene assigned.
- Succinyl-CoA + L-Homoserine → CoA + O-Succinyl-L-homoserine in the cytosol. Succinyl-CoA:L-homoserine O-succinyltransferase (EC 2.3.1.46), no gene assigned.
- H2O + O-Succinyl-L-homoserine → NH3 + Succinate + H+ + 2-Oxobutyrate in the cytosol. O-Succinyl-L-homoserine succinate-lyase (adding cysteine) (EC 2.5.1.48, 4.2.99.9), no gene assigned.
- H2O + L-Cysteate → NH3 + Pyruvate + Sulfite in the cytosol. L-cysteate bisulfite-lyase (deaminating) (EC 4.4.1.25), no gene assigned.

Subsystem: Cysteine and methionine metabolism